# Protein modification > phosphorylation > protein kinase (VPS15)

Organism: Pisum sativum
Source: MapMan bin assignment (PLAZA 5.0)

Genes assigned to this bin (1):
- Psat1g048040

Identifier: 18.4.18
Parent bin: Protein modification > phosphorylation
